Fructose and mannose metabolism - Methylorubrum thiocyanatum JCM 10893
KEGG pathway mthc00051
Organism: Methylorubrum thiocyanatum JCM 10893
Derived from the reference map by orthology, which does not show that the pathway is active here.
Only part of this genome's gene assignments is listed here.
Class: Metabolism > Carbohydrate metabolism

[Reactions]
  D-Glyceraldehyde 3-phosphate <=> Glycerone phosphate (R01015, EC 5.3.1.1). Catalysed by triosephosphate isomerase (TIM): tpiA (JCM10893A_43430).
